Organism: Utricularia gibba
Source: MapMan bin assignment (PLAZA 5.0)

Subunit alpha (2):
unitig_0.g598, unitig_60.g25480

Subunit beta (1):
unitig_747.g21845

MapMan bin: Protein modification > targeting peptide maturation > mitochondrion > MPP mitochondrial signal peptidase heterodimer
Identifier: 18.11.2.2
Parent bin: Protein modification > targeting peptide maturation > mitochondrion
Child terms with annotated genes: Protein modification > targeting peptide maturation > mitochondrion > MPP mitochondrial signal peptidase heterodimer > subunit alpha (2); Protein modification > targeting peptide maturation > mitochondrion > MPP mitochondrial signal peptidase heterodimer > subunit beta (1)
